Pathway: Biosynthesis of various plant secondary metabolites - Eucalyptus grandis (rose gum)
KEGG pathway egr00999
Organism: Eucalyptus grandis (rose gum) (Eukaryotes > Plants > Eudicots > Myrtle family)
Derived from the reference map by orthology, which does not show that the pathway is active here.
Class: Metabolism > Biosynthesis of other secondary metabolites

[Mugineic acid biosynthesis, methionine => 3-epihydroxymugineic acid (module M00953, partly present)]
1) L-Methionine => S-Adenosyl-L-methionine. Orthophosphate + Diphosphate + S-Adenosyl-L-methionine <=> ATP + L-Methionine + H2O (R00177, EC 2.5.1.6). Catalysed by S-adenosylmethionine synthetase: 104434517, 104421215, 104415288, 104424635.
2) S-Adenosyl-L-methionine => Nicotianamine. 3 S-Adenosyl-L-methionine <=> 3 5'-Methylthioadenosine + Nicotianamine (R00075, EC 2.5.1.43). Catalysed by nicotianamine synthase: 104428248, 104414670.
3) Nicotianamine => 3''-Deamino-3''-oxonicotianamine. Reaction R07277. No gene is listed for this step.
4) 3''-Deamino-3''-oxonicotianamine => 2'-Deoxymugineic acid. 2'-Deoxymugineic acid + NAD+ <=> 3''-Deamino-3''-oxonicotianamine + NADH + H+ (R07141, EC 1.1.1.285). Catalysed by 3''-deamino-3''-oxonicotianamine reductase: 104416245, 104432931, 104456386, 104456387, 104456388, 104456390, 104456391, 104432998, 104433000, 104433002, 104433003, 104433005, 104430918, 104435393, 104432999. Alternatively: 2'-Deoxymugineic acid + NADP+ <=> 3''-Deamino-3''-oxonicotianamine + NADPH + H+ (R07142, EC 1.1.1.285). Catalysed by 3''-deamino-3''-oxonicotianamine reductase: 104416245, 104432931, 104456386, 104456387, 104456388, 104456390, 104456391, 104432998, 104433000, 104433002, 104433003, 104433005, 104430918, 104435393, 104432999.
5) 2'-Deoxymugineic acid => Mugineic acid. Reaction R07185. No gene is listed for this step.
6) Mugineic acid => 3-Epihydroxymugineic acid. Reaction R07186. No gene is listed for this step.
7) From the product of step 4: 2'-Deoxymugineic acid => 3-Epihydroxy-2'-deoxymugineic acid. Reaction R07187. No gene is listed for this step.
8) 3-Epihydroxy-2'-deoxymugineic acid => 3-Epihydroxymugineic acid. Reaction R12826. No gene is listed for this step.

[Further reactions]
* (S)-2,3-Epoxysqualene <=> beta-Amyrin (R06469, EC 5.4.99.39). Catalysed by beta-amyrin synthase: 104450716, 104418125, 104418208, 104441322, 104450707, 104450711, 104450715, 104452267, 104452268, 104450708, 104452270.
* beta-Amyrin => Oleanolic acid. beta-Amyrin + 3 Oxygen + 3 [Reduced NADPH---hemoprotein reductase] <=> Oleanolic acid + 3 [Oxidized NADPH---hemoprotein reductase] + 4 H2O (R10924, EC 1.14.14.126). Catalysed by beta-amyrin 28-monooxygenase: 104437293, 104441237, 104444333, 104444335, 104437292, 104450761, 104457239, 104435880, 104448666, 120293659, 120293667, 120293668, 120294348.
* (+)-Pinoresinol => Lariciresinol. Lariciresinol + NADP+ <=> (+)-Pinoresinol + NADPH + H+ (R10225, EC 1.23.1.1). Catalysed by pinoresinol/lariciresinol reductase: 104444254, 104444249, 104444250, 104444251.
* Lariciresinol => Secoisolariciresinol. Secoisolariciresinol + NADP+ <=> Lariciresinol + NADPH + H+ (R10226, EC 1.23.1.2). Catalysed by pinoresinol/lariciresinol reductase: 104444254, 104444249, 104444250, 104444251.
* (-)-Pinoresinol => (-)-Lariciresinol. (-)-Lariciresinol + NADP+ <=> (-)-Pinoresinol + NADPH + H+ (R10227, EC 1.23.1.3). Catalysed by pinoresinol/lariciresinol reductase: 104444254, 104444249, 104444250, 104444251.
* (-)-Lariciresinol => (+)-Secoisolariciresinol. (+)-Secoisolariciresinol + NADP+ <=> (-)-Lariciresinol + NADPH + H+ (R10228, EC 1.23.1.4). Catalysed by pinoresinol/lariciresinol reductase: 104444254, 104444249, 104444250, 104444251.
* cis-beta-D-Glucosyl-2-hydroxycinnamate => cis-2-Hydroxycinnamate. cis-beta-D-Glucosyl-2-hydroxycinnamate + H2O <=> cis-2-Hydroxycinnamate + D-Glucose (R04998, EC 3.2.1.21). Catalysed by beta-glucosidase: 104421567, 104433814, 104433813, 104426757, 104421431, 104427078, 104450188, 104453907, 108956559; beta-glucosidase: 104443077, 104432666, 104432675, 104454066, 104423455, 104423456, 104421387, 104421386; beta-glucosidase: 104422095, 104422088, 104414380, 104456038, 104445734, 104414381, 104423698.
* Scopoletin => Scopolin. UDP-glucose + Scopoletin <=> UDP + Scopolin (R03594, EC 2.4.1.128). Catalysed by scopoletin glucosyltransferase: 104418277, 104418279, 104418294, 104418296, 104418295, 104418249, 104418250, 104418698, 104418699, 104418701, 104420272, 104445127, 104453185, 104455688, 104437131, 104453891, 104453892, 104418278, 104418704, 104445126, 104420244, 104420273, 104420510.
* 3-Dehydroshikimate => 3,5-Dehydroshikimate. 3-Dehydroshikimate + NADP+ <=> 3,5-Dehydroshikimate + NADPH + H+ (R12885, EC 1.1.1.25). Catalysed by 3-dehydroquinate dehydratase / shikimate dehydrogenase: 104430995, 104421129, 104415503, 104415502, 104456834.
* Gallate => 1-O-Galloyl-beta-D-glucose. UDP-glucose + Gallate <=> UDP + 1-O-Galloyl-beta-D-glucose (R03297, EC 2.4.1.136). Catalysed by gallate 1-beta-glucosyltransferase: 104453138, 104453137, 104418694.
